# Protein biosynthesis > organelle machinery > plastidial ribosome > small ribosomal subunit proteome > component psRPS1

Organism: Beta vulgaris
Source: MapMan bin assignment (PLAZA 5.0)

Genes assigned to this bin (1):
- EL10Ac3g06292

Identifier: 17.7.2.2.1
Parent bin: Protein biosynthesis > organelle machinery > plastidial ribosome > small ribosomal subunit proteome
